Pathway: Ubiquinone and other terpenoid-quinone biosynthesis - Halanaeroarchaeum sulfurireducens HSR2
KEGG pathway hsu00130
Organism: Halanaeroarchaeum sulfurireducens HSR2 (Prokaryotes > Archaea > Methanobacteriota > Halanaeroarchaeum)
Projected from a reference pathway through KEGG orthologs, so not all of it need apply to this organism.
Class: Metabolism > Metabolism of cofactors and vitamins

Menaquinone biosynthesis, chorismate (+ polyprenyl-PP) => menaquinol (module M00116, partly present)
1) Chorismate <=> Isochorismate (R01717, EC 5.4.4.2). Catalysed by menaquinone-specific isochorismate synthase: menF (HLASF_1307).
2) Isochorismate => 2-Succinyl-5-enolpyruvyl-6-hydroxy-3-cyclohexene-1-carboxylate. Isochorismate + 2-Oxoglutarate <=> 2-Succinyl-5-enolpyruvyl-6-hydroxy-3-cyclohexene-1-carboxylate + CO2 (R08165, EC 2.2.1.9). Catalysed by 2-succinyl-5-enolpyruvyl-6-hydroxy-3-cyclohexene-1-carboxylate synthase: menD (HLASF_1308).
3) 2-Succinyl-5-enolpyruvyl-6-hydroxy-3-cyclohexene-1-carboxylate => (1R,6R)-6-Hydroxy-2-succinylcyclohexa-2,4-diene-1-carboxylate. Reaction R08166. No gene is listed for this step.
4) (1R,6R)-6-Hydroxy-2-succinylcyclohexa-2,4-diene-1-carboxylate => 2-Succinylbenzoate. Reaction R04031. No gene is listed for this step.
5) 2-Succinylbenzoate => 2-Succinylbenzoyl-CoA. ATP + 2-Succinylbenzoate + CoA <=> AMP + Diphosphate + 2-Succinylbenzoyl-CoA (R04030, EC 6.2.1.26). Catalysed by o-succinylbenzoate---CoA ligase: menE (HLASF_1312).
6) 2-Succinylbenzoyl-CoA <=> 1,4-Dihydroxy-2-naphthoyl-CoA. 2-Succinylbenzoyl-CoA <=> 1,4-Dihydroxy-2-naphthoyl-CoA + H2O (R07263, EC 4.1.3.36). Catalysed by naphthoate synthase: menB (HLASF_1309).
7) 1,4-Dihydroxy-2-naphthoyl-CoA => 1,4-Dihydroxy-2-naphthoate. Reaction R07262. No gene is listed for this step.
8) 1,4-Dihydroxy-2-naphthoate + all-trans-Polyprenyl diphosphate => Demethylmenaquinol. all-trans-Polyprenyl diphosphate + 1,4-Dihydroxy-2-naphthoate <=> Demethylmenaquinol + Diphosphate + CO2 (R10757, EC 2.5.1.74). Catalysed by 1,4-dihydroxy-2-naphthoate polyprenyltransferase: menA (HLASF_1310).
9) Demethylmenaquinol => Menaquinol. Reaction R09736. No gene is listed for this step.

Further reactions
  4-Hydroxy-3-polyprenylbenzoate => 2-Polyprenylphenol. 2-Polyprenylphenol + CO2 <=> 4-Hydroxy-3-polyprenylbenzoate (R04985, EC 4.1.1.98). Catalysed by flavin prenyltransferase: ubiX (HLASF_0832).
